Organism: Melampsora larici-populina 98AG31. Proteins placed by automatic annotation (unreviewed entries).

Member: tRNA carboxymethyluridine synthase (EC 2.3.1.311). Genes: MELLADRAFT_45092 (F4S199)
  uridine(34) in tRNA + acetyl-CoA + S-adenosyl-L-methionine + H2O = 5-(carboxymethyl)uridine(34) in tRNA + 5'-deoxyadenosine + L-methionine + CoA + 2 H(+) [RHEA:61020]
Other members. Genes: MELLADRAFT_90995 (F4R8A9), URM1 (MELLADRAFT_71254, F4RE34), MELLADRAFT_116710 (F4RP98), NCS6 (MELLADRAFT_36991, F4RQU6), MELLADRAFT_53183 (F4RVD0), MELLADRAFT_111808 (F4S4F1)

Pathway: 5-methoxycarbonylmethyl-2-thiouridine-tRNA biosynthesis (trna modification) in Melampsora larici-populina 98AG31.
